Organism: Vitis vinifera

Inferred computationally, by protein orthology, from the curated rice pathway; names of forms and residue numbers follow that pathway's proteins.

Steps:

(1) umbelliferone+dimethylallyl-PP->demethylsuberosin+diphosphate
Reaction: umbelliferone + DMAPP -> demethylsuberosin + PPi
Compartment: cytosol
Catalyst: Prenyltransferase, prenyltransferase activity (EC 2.5.1)
Where:
  DMAPP = prenyl diphosphate
  Prenyltransferase = any of Vitvi08g01792, Vitvi01g00178, Vitvi03g01188

Members (3): Vitvi01g00178, Vitvi03g01188, Vitvi08g01792

Pathway: Linear furanocoumarin biosynthesis
Plant Reactome R-VVN-1119353; GO: coumarin biosynthetic process (GO:0009805)

Part of: Secondary metabolism